One subsystem of Path2Models BMID000000141755, a genome-scale metabolic model of Vanderwaltozyma polyspora (strain ATCC 22028 / DSM 70294): 10 reactions and 9 genes.
The model assigns no subsystems; reactions are grouped by the KEGG pathway of their KEGG reaction, so a group may be only a fragment of its pathway. Arrows are two-way because the pipeline did not curate directions.

- CoA + acetoacetyl-CoA(4-) ⇌ 2 acetyl-CoA(4-) in the intracellular. Acetyl-CoA:acetyl-CoA C-acetyltransferase (EC 2.3.1.16, 2.3.1.9), encoded by ERG10.
- H(+) + malonyl-CoA(5-) + ADP + phosphate ⇌ acetyl-CoA(4-) + ATP + bicarbonate in the intracellular. Acetyl-CoA:carbon-dioxide ligase (ADP-forming) (EC 6.4.1.2), encoded by ACC1.
- H(+) + CoA + 3-hydroxypropanoate ⇌ 3-hydroxypropanoyl-CoA(4-) + H2O in the intracellular. R03158 (EC 3.1.2.4), encoded by EHD3.
- 3-oxopropanoate + L-glutamate ⇌ beta-alanine zwitterion + 2-oxoglutarate in the intracellular. beta-alanine:2-oxoglutarate aminotransferase (EC 2.6.1.19, 2.6.1.55), encoded by UGA1.
- 3-oxopropanoate + L-alanine zwitterion ⇌ beta-alanine zwitterion + pyruvate in the intracellular. L-Alanine:3-oxopropanoate aminotransferase (EC 2.6.1.18), encoded by UGA1.
- (2R,3S)-2-methylcitrate ⇌ (Z)-but-2-ene-1,2,3-tricarboxylate + H2O in the intracellular. 2-Hydroxybutane-1,2,3-tricarboxylate hydro-lyase (EC 4.2.1.79), encoded by PDH1.
- H(+) + AMP + propionyl-CoA(4-) ⇌ CoA + propanoyl-AMP(1-) in the intracellular. Propionyladenylate:CoA propionyltransferase (EC 6.2.1.1, 6.2.1.17), encoded by ACS2 or ACS1.
- H(+) + ATP + propionate ⇌ diphosphate(3-) + propanoyl-AMP(1-) in the intracellular. ATP:propanoate adenylyltransferase (EC 2.8.3.1, 6.2.1.1, 6.2.1.17), encoded by ACS2 or ACS1.
- ADP + phosphate + succinyl-CoA(5-) ⇌ CoA + succinate(2-) + ATP in the intracellular. Succinate:CoA ligase (ADP-forming) (EC 6.2.1.4, 6.2.1.5), encoded by LSC2 or LSC1.
- H(+) + CoA + succinate(2-) + GTP ⇌ GDP(2-) + phosphate + succinyl-CoA(5-) in the intracellular. Succinate:CoA ligase (GDP-forming) (EC 6.2.1.4), encoded by LSC2 or LSC1.

Subsystem: Propanoate metabolism